One subsystem of Gut microbiome atlas model msp_1242, a genome-scale metabolic model of Muribaculaceae bacterium sp3 (metagenomic species pangenome msp_1242): 6 reactions.
The model file names no subsystems; reactions are grouped by the subsystem or pathway that their identifiers have in BiGG, VMH, KEGG or MetaCyc, so a group may be only a fragment of its pathway.

reaction | equation | compartment | EC | gene rule | PMID
Isocitrate:NADP+ oxidoreductase (decarboxylating) | NADP + Isocitrate => NADPH + CO2 + 2-Oxoglutarate | cytosol | 1.1.1.42 | - | -
Glutathione:hydrogen-peroxide oxidoreductase | H2O2 + 2 GSH => 2 H2O + Oxidized glutathione | cytosol | 1.11.1.9 | - | -
glutathione hydralase (periplasmic) | H2O + GSH <=> L-Glutamate + Cys-Gly | cytosol | 2.3.2.2, 3.4.11.4 | - | -
membrane alanyl aminopeptidase | H2O + Cys-Gly <=> Glycine + L-Cysteine | cytosol | 3.4.11.2, 3.4.11.1, 3.4.11.23, 3.4.13.3 | - | -
2'-deoxyribonucleoside-diphosphate:tryparedoxin-disulfide | H2O + 2'-Deoxyribonucleoside diphosphate + Tryparedoxin disulfide => 2 H+ + Ribonucleoside diphosphate + Tryparedoxin | cytosol | 1.17.4.1 | - | -
2'-deoxyribonucleoside-diphosphate:trypanothione-disulfide | TSH + Ribonucleoside diphosphate => H2O + TSST + 2'-Deoxyribonucleoside diphosphate | cytosol | 1.17.4.1 | - | -

Subsystem: Glutathione metabolism